Pathway: Terpenoid backbone biosynthesis - Megalobrama amblycephala (Wuchang bream)
KEGG pathway mamb00900
Organism: Megalobrama amblycephala (Wuchang bream) (Eukaryotes > Animals > Fishes > Cypriniformes)
The steps and any description are KEGG's general ones. This genome's genes are matched to them by orthology.
Class: Metabolism > Metabolism of terpenoids and polyketides

Terpenoids, also known as isoprenoids, are a large class of natural products consisting of isoprene (C5) units. There are two biosynthetic pathways, the mevalonate pathway and the non-mevalonate pathway or the MEP/DOXP pathway, for the terpenoid building blocks: isopentenyl diphosphate (IPP) and dimethylallyl diphosphate (DMAPP). The action of prenyltransferases then generates higher-order building blocks: geranyl diphosphate (GPP), farsenyl diphosphate (FPP), and geranylgeranyl diphosphate (GGPP), which are the precursors of monoterpenoids (C10), sesquiterpenoids (C15), and diterpenoids (C20), respectively. Condensation of these building blocks gives rise to the precursors of sterols (C30) and carotenoids (C40). The MEP/DOXP pathway is absent in higher animals and fungi, but in green plants the MEP/DOXP and mevalonate pathways co-exist in separate cellular compartments. The MEP/DOXP pathway, operating in the plastids, is responsible for the formation of essential oil monoterpenes and linalyl acetate, some sesquiterpenes, diterpenes, and carotenoids and phytol. The mevalonate pathway, operating in the cytosol, gives rise to triterpenes, sterols, and most sesquiterpenes.

C5 isoprenoid biosynthesis, mevalonate pathway (module M00095, complete in this genome):
1. Acetyl-CoA <=> Acetoacetyl-CoA. 2 Acetyl-CoA <=> CoA + Acetoacetyl-CoA (R00238, EC 2.3.1.9). Catalysed by acetyl-CoA C-acetyltransferase: acat1 (125262266), acat2 (125278072).
2. Acetoacetyl-CoA + Acetyl-CoA => (S)-3-Hydroxy-3-methylglutaryl-CoA. (S)-3-Hydroxy-3-methylglutaryl-CoA + CoA <=> Acetyl-CoA + H2O + Acetoacetyl-CoA (R01978, EC 2.3.3.10). Catalysed by hydroxymethylglutaryl-CoA synthase: hmgcs1 (125255966).
3. (S)-3-Hydroxy-3-methylglutaryl-CoA => (R)-Mevalonate. (R)-Mevalonate + CoA + 2 NADP+ <=> (S)-3-Hydroxy-3-methylglutaryl-CoA + 2 NADPH + 2 H+ (R02082, EC 1.1.1.34). Catalysed by hydroxymethylglutaryl-CoA reductase (NADPH): 125252378, hmgcrb (125252751), hmgcra (125267502).
4. (R)-Mevalonate => (R)-5-Phosphomevalonate. ATP + (R)-Mevalonate <=> ADP + (R)-5-Phosphomevalonate (R02245, EC 2.7.1.36). Catalysed by mevalonate kinase: mvk (125267207).
5. (R)-5-Phosphomevalonate => (R)-5-Diphosphomevalonate. ATP + (R)-5-Phosphomevalonate <=> ADP + (R)-5-Diphosphomevalonate (R03245, EC 2.7.4.2). Catalysed by phosphomevalonate kinase: pmvk (125243302).
6. (R)-5-Diphosphomevalonate => Isopentenyl diphosphate. ATP + (R)-5-Diphosphomevalonate <=> ADP + Orthophosphate + Isopentenyl diphosphate + CO2 (R01121, EC 4.1.1.33). Catalysed by diphosphomevalonate decarboxylase: mvda (125246736).
7. Isopentenyl diphosphate <=> Dimethylallyl diphosphate (R01123, EC 5.3.3.2). Catalysed by isopentenyl-diphosphate Delta-isomerase: idi1 (125258106).

C10-C20 isoprenoid biosynthesis, non-plant eukaryotes (module M00367, complete in this genome):
1. Dimethylallyl diphosphate + Isopentenyl diphosphate => Geranyl diphosphate. Dimethylallyl diphosphate + Isopentenyl diphosphate <=> Diphosphate + Geranyl diphosphate (R01658, EC 2.5.1.1). Catalysed by farnesyl diphosphate synthase: fdps (125242824); geranylgeranyl diphosphate synthase, type III: ggps1 (125276470).
2. Geranyl diphosphate + Isopentenyl diphosphate => trans,trans-Farnesyl diphosphate. Geranyl diphosphate + Isopentenyl diphosphate <=> Diphosphate + trans,trans-Farnesyl diphosphate (R02003, EC 2.5.1.10). Catalysed by farnesyl diphosphate synthase: fdps; geranylgeranyl diphosphate synthase, type III: ggps1.
3. trans,trans-Farnesyl diphosphate + Isopentenyl diphosphate => Geranylgeranyl diphosphate. trans,trans-Farnesyl diphosphate + Isopentenyl diphosphate <=> Diphosphate + Geranylgeranyl diphosphate (R02061, EC 2.5.1.29). Catalysed by geranylgeranyl diphosphate synthase, type III: ggps1.

Further reactions:
* trans,trans-Farnesyl diphosphate => ditrans,polycis-Polyprenyl diphosphate. trans,trans-Farnesyl diphosphate + n Isopentenyl diphosphate <=> ditrans,polycis-Polyprenyl diphosphate + n Diphosphate (R05556, EC 2.5.1.87). Catalysed by ditrans,polycis-polyprenyl diphosphate synthase: dhdds (125243779); dehydrodolichyl diphosphate syntase complex subunit NUS1: nus1 (125278407).
* trans,trans-Farnesyl diphosphate => all-trans-Decaprenyl diphosphate. trans,trans-Farnesyl diphosphate + 7 Isopentenyl diphosphate <=> all-trans-Decaprenyl diphosphate + 7 Diphosphate (R09249, EC 2.5.1.91). Catalysed by decaprenyl-diphosphate synthase subunit 1: pdss1 (125258308); decaprenyl-diphosphate synthase subunit 2: pdss2 (125277098).
* trans,trans-Farnesyl diphosphate => S-Farnesyl protein. trans,trans-Farnesyl diphosphate + Protein-cysteine <=> S-Farnesyl protein + Diphosphate (R09844, EC 2.5.1.58). Catalysed by protein farnesyltransferase subunit beta: fntb (125277963); protein farnesyltransferase/geranylgeranyltransferase type-1 subunit alpha: fnta (125266892).
* S-Farnesyl protein => Protein C-terminal S-farnesyl-L-cysteine. S-Farnesyl protein + H2O <=> Protein C-terminal S-farnesyl-L-cysteine + Peptide (R09845, EC 3.4.24.84). Catalysed by STE24 endopeptidase: zmpste24 (125268705); intramembrane prenyl-peptidase: 125252195, rce1a (125265457).
* Protein C-terminal S-farnesyl-L-cysteine => Protein C-terminal S-farnesyl-L-cysteine methyl ester. S-Adenosyl-L-methionine + Protein C-terminal S-farnesyl-L-cysteine <=> S-Adenosyl-L-homocysteine + Protein C-terminal S-farnesyl-L-cysteine methyl ester (R04496, EC 2.1.1.100). Catalysed by protein-S-isoprenylcysteine O-methyltransferase: icmt (125259798).
* Farnesylcysteine => 2-trans,6-trans-Farnesal. Farnesylcysteine + Oxygen + H2O <=> 2-trans,6-trans-Farnesal + L-Cysteine + Hydrogen peroxide (R09562, EC 1.8.3.5, 1.8.3.6). Catalysed by prenylcysteine oxidase / farnesylcysteine lyase: pcyox1 (125256584).

Compounds on the reference map, across all species:
Pyruvate; Acetyl-CoA; D-Glyceraldehyde 3-phosphate; Isopentenyl diphosphate; Dimethylallyl diphosphate; Acetoacetyl-CoA; Geranyl diphosphate; Geranylgeranyl diphosphate; (S)-3-Hydroxy-3-methylglutaryl-CoA; (R)-Mevalonate; trans,trans-Farnesyl diphosphate; (R)-5-Phosphomevalonate; (2E,6E)-Farnesol; (R)-5-Diphosphomevalonate; all-trans-Hexaprenyl diphosphate; cis-1,4-Polyisoprene; 2-trans,6-trans-Farnesal; all-trans-Nonaprenyl diphosphate; all-trans-Octaprenyl diphosphate; all-trans-Heptaprenyl diphosphate; Protein C-terminal S-farnesyl-L-cysteine; di-trans,poly-cis-Undecaprenyl diphosphate; Protein C-terminal S-farnesyl-L-cysteine methyl ester; Phytyl diphosphate; ditrans,polycis-Polyprenyl diphosphate; Polyprenol; 2-C-Methyl-D-erythritol 4-phosphate; 4-(Cytidine 5'-diphospho)-2-C-methyl-D-erythritol; 2-Phospho-4-(cytidine 5'-diphospho)-2-C-methyl-D-erythritol; 1-Deoxy-D-xylulose 5-phosphate; 2-C-Methyl-D-erythritol 2,4-cyclodiphosphate; 1-Hydroxy-2-methyl-2-butenyl 4-diphosphate; Isoprene; 2-cis,6-trans-Farnesyl diphosphate; all-trans-Decaprenyl diphosphate; trans,octacis-Decaprenyl diphosphate; Farnesylcysteine; 2-cis,6-cis-Farnesyl diphosphate; tritrans,heptacis-Undecaprenyl diphosphate; trans,polycis-Polyprenyl diphosphate; S-Farnesyl protein; trans,trans-Farnesyl phosphate; Isopentenyl phosphate; (R)-Mevalonate 3-phosphate; (R)-Mevalonate 3,5-bisphosphate; trans-Anhydromevalonate 5-phosphate

Modules complete in this genome:
* C10-C20 isoprenoid biosynthesis, non-plant eukaryotes (M00367)
* C5 isoprenoid biosynthesis, mevalonate pathway (M00095)

Related pathways:
* Glycolysis / Gluconeogenesis; Steroid biosynthesis; Ubiquinone and other terpenoid-quinone biosynthesis; Cysteine and methionine metabolism; N-Glycan biosynthesis
